Prephenate biosynthesis in Aquipseudomonas campi

Class: Metabolic intermediate biosynthesis. Proteins placed by automatic annotation (unreviewed entries).

Sub-pathway: prephenate from chorismate
Step 1 of 1: chorismate mutase (EC 5.4.99.5); prephenate dehydratase (EC 4.2.1.51). Genes: pheA (HNE05_10970, A0A6M8FIU8)
  chorismate = prephenate [RHEA:13897]
  prephenate + H(+) = 3-phenylpyruvate + CO2 + H2O [RHEA:21648]
